EMBL GEMs Photobacterium aquae CGMCC 1 12159: Tyrosine, Tryptophan, and Phenylalanine Metabolism
Organism: Photobacterium aquae CGMCC 1 12159
20 reactions and 21 genes.
The model file names no subsystems; reactions are grouped by the subsystem or pathway that their identifiers have in BiGG, VMH, KEGG or MetaCyc, so a group may be only a fragment of its pathway.

1. 3-deoxy-D-arabino-heptulosonate 7-phosphate synthetase, EC 2.5.1.54
   D-Erythrose 4-phosphate + H2O + Phosphoenolpyruvate → 2-Dehydro-3-deoxy-D-arabino-heptonate 7-phosphate + Phosphate  (cytosol)
   Genes: WP_047877220.1 or WP_047878056.1 or WP_047879360.1 or WP_047880639.1

2. 3-dehydroquinate synthase, EC 4.2.3.4
   2-Dehydro-3-deoxy-D-arabino-heptonate 7-phosphate → 3-Dehydroquinate + Phosphate  (cytosol)
   Genes: WP_047877839.1

3. 3-dehydroquinate dehydratase, irreversible, EC 4.2.1.10
   3-Dehydroquinate → 3-Dehydroshikimate + H2O  (cytosol)
   Genes: WP_047878424.1

4. Shikimate dehydrogenase, EC 1.1.1.282
   3-Dehydroshikimate + H+ + Nicotinamide adenine dinucleotide phosphate - reduced ⇌ Nicotinamide adenine dinucleotide phosphate + Shikimate  (cytosol)
   Genes: WP_047880790.1

5. Shikimate kinase, EC 2.7.1.71
   ATP + Shikimate → ADP + H+ + Shikimate 5-phosphate  (cytosol)
   Genes: WP_047877838.1

6. 3-phosphoshikimate 1-carboxyvinyltransferase, EC 2.5.1.19
   Phosphoenolpyruvate + Shikimate 5-phosphate ⇌ 5-O-(1-Carboxyvinyl)-3-phosphoshikimate + Phosphate  (cytosol)
   Genes: WP_047877194.1

7. Chorismate synthase, EC 4.2.3.5
   5-O-(1-Carboxyvinyl)-3-phosphoshikimate → Chorismate + Phosphate  (cytosol)
   Genes: WP_047877419.1

8. Anthranilate synthase, EC 4.1.3.27
   Chorismate + L-Glutamine → Anthranilate + L-Glutamate + H+ + Pyruvate  (cytosol)
   Genes: WP_047877221.1 and WP_047877223.1

9. Anthranilate phosphoribosyltransferase, EC 2.4.2.18
   Anthranilate + 5-Phospho-alpha-D-ribose 1-diphosphate → Diphosphate + N-(5-Phospho-D-ribosyl)anthranilate  (cytosol)
   Genes: WP_047876851.1 or WP_047877223.1

10. Phosphoribosylanthranilate isomerase (irreversible), EC 5.3.1.24
   N-(5-Phospho-D-ribosyl)anthranilate → 1-(2-Carboxyphenylamino)-1-deoxy-D-ribulose 5-phosphate  (cytosol)
   Genes: WP_047877511.1

11. Indole-3-glycerol-phosphate synthase, EC 4.1.1.48
   1-(2-Carboxyphenylamino)-1-deoxy-D-ribulose 5-phosphate + H+ → C'-(3-Indolyl)-glycerol 3-phosphate + CO2 + H2O  (cytosol)
   Genes: WP_047877511.1

12. Tryptophan synthase (indoleglycerol phosphate), EC 4.2.1.20
   C'-(3-Indolyl)-glycerol 3-phosphate + L-Serine → Glyceraldehyde 3-phosphate + H2O + L-Tryptophan  (cytosol)
   Genes: WP_047877224.1 and WP_047877225.1

13. Tryptophan synthase (indoleglycerol phosphate), EC 4.2.1.20
   C'-(3-Indolyl)-glycerol 3-phosphate → Glyceraldehyde 3-phosphate + Indole  (cytosol)
   Genes: WP_047877224.1 and WP_047877225.1

14. Tryptophan synthase (indole), EC 4.2.1.20
   Indole + L-Serine → H2O + L-Tryptophan  (cytosol)
   Genes: WP_047877224.1 and WP_047877225.1

15. Phenylalanine transaminase, EC 2.6.1.9
   2-Oxoglutarate + L-Phenylalanine ⇌ L-Glutamate + Phenylpyruvate  (cytosol)
   Genes: WP_047879489.1 or WP_047880762.1

16. Tyrosine transaminase, EC 2.6.1.1, 2.6.1.5, 2.6.1.57
   2-Oxoglutarate + L-Tyrosine ⇌ 3-(4-Hydroxyphenyl)pyruvate + L-Glutamate  (cytosol)
   Genes: WP_047879489.1

17. Chorismate mutase, EC 5.4.99.5
   Chorismate → Prephenate  (cytosol)
   Genes: WP_047877220.1 or WP_047879358.1 or WP_047879359.1

18. Prephenate dehydrogenase, EC 1.3.1.12
   Nicotinamide adenine dinucleotide + Prephenate → 3-(4-Hydroxyphenyl)pyruvate + CO2 + Nicotinamide adenine dinucleotide - reduced  (cytosol)
   Genes: WP_047879359.1

19. Prephenate dehydratase, EC 4.2.1.91
   H+ + Prephenate → CO2 + H2O + Phenylpyruvate  (cytosol)
   Genes: WP_047879358.1

20. Phospho-L-tyrosine phosphatase (periplasmic)
   H2O + Phosphotyrosine → Phosphate + L-Tyrosine  (periplasm)
   Genes: WP_047878613.1

Genes: WP_047876851.1, WP_047877223.1, WP_047877221.1, WP_047877220.1, WP_047879358.1, WP_047879359.1, WP_047877419.1, WP_047878056.1, WP_047879360.1, WP_047880639.1, WP_047877839.1, WP_047878424.1, WP_047877511.1, WP_047879489.1, WP_047880762.1, WP_047877194.1, WP_047880790.1, WP_047877838.1, WP_047877224.1, WP_047877225.1, WP_047878613.1